MapMan bin: Multi-process regulation > phosphatidylinositol and inositol phosphate system > degradation > SAC phosphoinositide phosphatase activities > SAC-group-II  phosphoinositide 3-/4-phosphatase
Species: Manihot esculenta
Database: MapMan bin assignment (MapMan store resource 540)
Identifier: 27.6.2.6.2
Parent bin: Multi-process regulation > phosphatidylinositol and inositol phosphate system > degradation > SAC phosphoinositide phosphatase activities

Genes assigned to this bin (4):
LOC110607534, LOC110621780, LOC110604462, LOC110604931
